[Clostridium]_celerecrescens_strain_152B_SEED_model (LuisSoares/MMinte): Histidine metabolism
Organism: Lacrimispora celerecrescens
17 reactions and 30 genes.
The model file names no subsystems; reactions are grouped by the subsystem or pathway that their identifiers have in BiGG, VMH, KEGG or MetaCyc, so a group may be only a fragment of its pathway.

reaction | equation | compartment | EC | gene rule | PMID
rxn02320_c0: 5-Amino-2-oxopentanoate:2-oxoglutarate aminotransferase | 2-Oxoglutarate + L-histidinol-phosphate <-> L-Glutamate + imidazole acetol-phosphate | cytosol_0 | 2.6.1.9 | (fig|29354.3.peg.1168 or RefSeq.29354.3.JPME01000008.CDS.100276.101328.rev) and unknown gene | -
rxn01639_c0: N-Formimino-L-glutamate formiminohydrolase | L-Glutamate + Formamide -> H2O + N-Formimino-L-glutamate | cytosol_0 | 3.5.3.8 | fig|29354.3.peg.3376 | -
rxn01641_c0: 5-Formiminotetrahydrofolate:L-glutamate N-formiminotransferase | L-Glutamate + 5-Formiminotetrahydrofolate <-> Tetrahydrofolate + N-Formimino-L-glutamate | cytosol_0 | 2.1.2.5 | fig|29354.3.peg.3311 | -
rxn00789_c0: 1 5 phospho D ribosyl ATP diphosphate phospho alpha D ribosyl transferase | ATP + PRPP -> PPi + H+ + Phosphoribosyl-ATP | cytosol_0 | 2.4.2.17 | fig|29354.3.peg.2806 or (unknown gene and fig|29354.3.peg.2805) | -
rxn02834_c0: Phosphoribosyl-ATP pyrophosphohydrolase | H2O + Phosphoribosyl-ATP -> PPi + 2 H+ + Phosphoribosyl-AMP | cytosol_0 | 3.6.1.31 | (fig|29354.3.peg.2811 and fig|29354.3.peg.2811) or RefSeq.29354.3.JPME01000015.CDS.292212.293498.fwd | -
rxn02835_c0: 1-(5-phospho-D-ribosyl)-AMP 1,6-hydrolase | H2O + Phosphoribosyl-AMP <-> phosphoribosylformiminoaicar-phosphate | cytosol_0 | 3.5.4.19 | fig|29354.3.peg.2811 and fig|29354.3.peg.2811 | -
rxn03175_c0: N 5 Phospho D ribosylformimino 5 amino 1 5 phospho D ribosyl 4 imidazolecarboxamide ketol isomerase | H+ + phosphoribosylformiminoaicar-phosphate <-> phosphoribulosylformimino-AICAR-phosphate | cytosol_0 | 5.3.1.16 | fig|29354.3.peg.2810 or RefSeq.29354.3.JPME01000015.CDS.291472.292212.fwd | -
rxn03135_c0: Imidazole-glycerol-3-phosphate synthase | L-Glutamine + phosphoribulosylformimino-AICAR-phosphate -> L-Glutamate + 2 H+ + D-erythro-imidazol-glycerol-phosphate + AICAR | cytosol_0 | 2.4.2.-, 4.1.3.-, 4.3.2.10 | (fig|29354.3.peg.1002 or fig|29354.3.peg.2811) and fig|29354.3.peg.1003 | -
rxn02473_c0: D-erythro-1-(Imidazol-4-yl)glycerol 3-phosphate hydro-lyase | D-erythro-imidazol-glycerol-phosphate -> H2O + imidazole acetol-phosphate | cytosol_0 | 4.2.1.19 | fig|29354.3.peg.2809 or RefSeq.29354.3.JPME01000015.CDS.290873.291460.fwd | -
rxn02160_c0: L-Histidinol-phosphate phosphohydrolase | H2O + L-histidinol-phosphate -> Phosphate + L-Histidinol | cytosol_0 | 3.1.3.15 | fig|29354.3.peg.2267 | -
rxn02159_c0: L-Histidinol:NAD+ oxidoreductase | NAD + L-Histidinol <-> NADH + H+ + L-Histidinal | cytosol_0 | 1.1.1.23 | (fig|29354.3.peg.2807 or fig|29354.3.peg.2808) or (fig|29354.3.peg.2807 or fig|29354.3.peg.2808) | -
rxn00863_c0: L-Histidinal:NAD+ oxidoreductase | H2O + NAD + L-Histidinal -> NADH + 2 H+ + L-Histidine | cytosol_0 | 1.1.1.23 | (fig|29354.3.peg.2807 or fig|29354.3.peg.2808) or (fig|29354.3.peg.2807 or fig|29354.3.peg.2808) | -
rxn00867_c0: L histidine ammonia lyase urocanate forming | L-Histidine -> NH3 + Urocanate | cytosol_0 | 4.3.1.3 | RefSeq.29354.3.JPME01000019.CDS.8464.9369.rev or RefSeq.29354.3.JPME01000019.CDS.9369.10748.rev or RefSeq.29354.3.JPME01000019.CDS.10768.12198.rev | -
rxn02085_c0: 4,5-Dihydro-4-oxo-5-imidazolepropanoate hydro-lyase | H+ + 4-Imidazolone-5-propanoate <-> H2O + Urocanate | cytosol_0 | 4.2.1.49 | RefSeq.29354.3.JPME01000010.CDS.174425.175333.rev or RefSeq.29354.3.JPME01000022.CDS.23989.24894.fwd or RefSeq.29354.3.JPME01000018.CDS.307756.308640.rev | -
rxn00376_c0: N-Formyl-L-aspartate amidohydrolase | H2O + N-Formyl-L-aspartate <-> L-Aspartate + Formate | cytosol_0 | 3.5.1.15, 3.5.1.8 | fig|29354.3.peg.3053 or RefSeq.29354.3.JPME01000010.CDS.392485.394095.rev | -
rxn02853_c0: Imidazole acetaldehyde:NAD+ oxidoreductase | H2O + NAD + Imidazole acetaldehyde -> NADH + 2 H+ + 4-Imidazoleacetate | cytosol_0 | 1.2.1.3 | RefSeq.29354.3.JPME01000015.CDS.93620.95041.fwd or RefSeq.29354.3.JPME01000018.CDS.95149.96636.rev | -
rxn14394_c0: 4-imidazolone-5-propanoate:oxygen oxidoreductase | H2O2 + Hydantoin-propionate <-> H2O + O2 + H+ + 4-Imidazolone-5-propanoate | cytosol_0 | 1.14.13.-, 1.17.3.-, 1.17.3.2 | RefSeq.29354.3.JPME01000012.CDS.294370.296496.fwd or RefSeq.29354.3.JPME01000012.CDS.62564.64930.fwd or RefSeq.29354.3.JPME01000010.CDS.269937.272009.rev | -

Genes: fig|29354.3.peg.1168, RefSeq.29354.3.JPME01000008.CDS.100276.101328.rev, RefSeq.29354.3.JPME01000019.CDS.8464.9369.rev, RefSeq.29354.3.JPME01000019.CDS.9369.10748.rev, RefSeq.29354.3.JPME01000019.CDS.10768.12198.rev, fig|29354.3.peg.2806, fig|29354.3.peg.2805, fig|29354.3.peg.2267, fig|29354.3.peg.2807, fig|29354.3.peg.2808, fig|29354.3.peg.2811, fig|29354.3.peg.2810, RefSeq.29354.3.JPME01000015.CDS.291472.292212.fwd, fig|29354.3.peg.3053, RefSeq.29354.3.JPME01000010.CDS.392485.394095.rev, fig|29354.3.peg.1002, fig|29354.3.peg.1003, RefSeq.29354.3.JPME01000015.CDS.93620.95041.fwd, RefSeq.29354.3.JPME01000018.CDS.95149.96636.rev, fig|29354.3.peg.3376, RefSeq.29354.3.JPME01000015.CDS.292212.293498.fwd, RefSeq.29354.3.JPME01000010.CDS.174425.175333.rev, RefSeq.29354.3.JPME01000022.CDS.23989.24894.fwd, RefSeq.29354.3.JPME01000018.CDS.307756.308640.rev, fig|29354.3.peg.2809, RefSeq.29354.3.JPME01000015.CDS.290873.291460.fwd, RefSeq.29354.3.JPME01000012.CDS.294370.296496.fwd, RefSeq.29354.3.JPME01000012.CDS.62564.64930.fwd, RefSeq.29354.3.JPME01000010.CDS.269937.272009.rev, fig|29354.3.peg.3311